Pathway: Motor proteins - Parasteatoda tepidariorum (common house spider)
KEGG pathway ptep04814
Organism: Parasteatoda tepidariorum (common house spider) (Eukaryotes > Animals > other Arthropods > Chelicerates)
Genes are placed on KEGG's reference pathway by orthology. The organism may not use every step.
Class: Cellular Processes > Cell motility

Genes
  Dhc64C (107444446): LOW QUALITY PROTEIN: dynein heavy chain, cytoplasmic [K10413]
  btv (107454755): cytoplasmic dynein 2 heavy chain 1 [K10414]
  107447763: cytoplasmic dynein 1 intermediate chain 2 isoform X1 [K10415]
  107454358: cytoplasmic dynein 1 intermediate chain 2 [K10415]
  107447830: cytoplasmic dynein 1 light intermediate chain 2 [K10416]
  107456672: cytoplasmic dynein 1 light intermediate chain 2-like [K10416]
  107448447: cytoplasmic dynein 2 light intermediate chain 1 [K10417]
  robl (107442126): dynein light chain roadblock-type 2 isoform X1 [K10419]
  107447396: dynein light chain roadblock-type 2 [K10419]
  Dlc90F (107447544): dynein light chain Tctex-type 1 [K10420]
  107437090: dynein axonemal heavy chain 5 [K10408]
  107442484: dynein axonemal intermediate chain 2-like [K11143]
  107447209: 33 kDa inner dynein arm light chain, axonemal-like isoform X1 [K10410]
  107437671: dynein axonemal light chain 1-like [K10411]
  107447384: dynein axonemal light chain 4 isoform X1 [K10412]
  107457142: dynactin subunit 1 [K04648]
  DCTN2-p50 (107445530): dynactin subunit 2 [K10424]
  DCTN3-p24 (107438221): dynactin subunit 3 [K10425]
  122272793: dynactin subunit 3-like [K10425]
  DCTN4-p62 (107455426): dynactin subunit 4 [K10426]
  DCTN5-p25 (107452252): dynactin subunit 5 [K10427]
  DCTN6-p27 (107446209): dynactin subunit 6 isoform X1 [K10428]
  Arp1 (107453685): beta-centractin [K16575]
  Arp10 (107452326): actin-related protein 10 [K16576]
  107444388: F-actin-capping protein subunit alpha [K10364]
  107452621: F-actin-capping protein subunit alpha [K10364]
  cpb (107456688): F-actin-capping protein subunit beta [K10365]
  107453895: bicaudal D-related protein homolog isoform X1 [K16756]
  107454209: bicaudal D-related protein homolog [K16756]
  107437396: protein Hook homolog 3 isoform X1 [K16536]
  107438682: tubulin alpha chain, testis-specific [K07374]
  107441194: tubulin alpha-1B chain [K07374]
  107442938: tubulin alpha chain [K07374]
  107447354: tubulin alpha-1 chain [K07374]
  107447737: tubulin alpha-1A chain isoform X1 [K07374]
  107451299: tubulin alpha chain, testis-specific [K07374]
  107453118: tubulin alpha chain isoform X2 [K07374]
  107456214: tubulin alpha-1 chain [K07374]
  107437364: tubulin beta-4 chain isoform X1 [K07375]
  107441778: tubulin beta chain-like [K07375]
  107441779: tubulin beta chain [K07375]
  107449552: tubulin beta-4B chain [K07375]
  107451828: tubulin beta-1 chain [K07375]
  107452384: LOW QUALITY PROTEIN: tubulin beta chain [K07375]
  107456680: tubulin beta-2B chain [K07375]
  107436966: tubulin gamma-1 chain isoform X1 [K10389]
  107454022: tubulin delta chain isoform X1 [K10390]
  107440620: tubulin epsilon chain [K10391]
  107442085: kinesin heavy chain [K10396; EC 5.6.1.3]
  107444172: kinesin heavy chain [K10396; EC 5.6.1.3]
  107450311: kinesin heavy chain-like [K10396; EC 5.6.1.3]
  107452458: kinesin heavy chain isoform X1 [K10396; EC 5.6.1.3]
  Klc (107443907): kinesin light chain [K10407]
  Klp64D (107453540): kinesin-like protein KIF3A isoform X1 [K10394]
  107445016: kinesin-like protein KIF3B isoform X1 [K20196]
  Kap3 (107452286): kinesin-associated protein 3 isoform X1 [K25388]
  Kif3C (107437949): osmotic avoidance abnormal protein 3 isoform X1 [K20198]
  unc-104 (107452683): kinesin-like protein unc-104 [K10392]
  Khc-73 (107441478): kinesin-like protein KIF13A [K17914]
  Klp31E (107457012): kinesin-like protein KIF21A isoform X1 [K24185]
  107444097: kinesin-like protein KIF20B [K10402]
  107450648: kinesin-like protein KIF19 [K26157]
  107440991: kinesin-like protein KIF2A [K10393]
  107451800: carboxy-terminal kinesin 2 [K10405; EC 5.6.1.4]
  Myo31DF (107438270): unconventional myosin-Id [K10356]
  107441660: unconventional myosin-Ie isoform X1 [K10356]
  Myo61F (107444553): unconventional myosin-Ic isoform X3 [K10356]
  Myo95E (107454372): unconventional myosin-Ib [K10356]
  ninaC (107446350): neither inactivation nor afterpotential protein [K08834; EC 2.7.11.1]
